# Arginine biosynthesis - Beijerinckiaceae bacterium RH AL1
KEGG pathway bbar00220
Organism: Beijerinckiaceae bacterium RH AL1 (Prokaryotes > Bacteria > Alphaproteobacteria > unclassified Beijerinckiaceae)
Genes are placed on KEGG's reference pathway by orthology. The organism may not use every step.
Class: Metabolism > Amino acid metabolism

Ornithine biosynthesis, glutamate => ornithine (module M00028, complete in this genome):
1. L-Glutamate => N-Acetyl-L-glutamate. Acetyl-CoA + L-Glutamate <=> CoA + N-Acetyl-L-glutamate (R00259, EC 2.3.1.1). Catalysed by glutamate N-acetyltransferase / amino-acid N-acetyltransferase: argJ (RHAL1_02712).
2. N-Acetyl-L-glutamate => N-Acetyl-L-glutamate 5-phosphate. ATP + N-Acetyl-L-glutamate <=> ADP + N-Acetyl-L-glutamate 5-phosphate (R02649, EC 2.7.2.8). Catalysed by acetylglutamate kinase: argB (RHAL1_00584).
3. N-Acetyl-L-glutamate 5-phosphate => N-Acetyl-L-glutamate 5-semialdehyde. N-Acetyl-L-glutamate 5-semialdehyde + Orthophosphate + NADP+ <=> N-Acetyl-L-glutamate 5-phosphate + NADPH + H+ (R03443, EC 1.2.1.38). Catalysed by N-acetyl-gamma-glutamyl-phosphate reductase: argC (RHAL1_01843).
4. N-Acetyl-L-glutamate 5-semialdehyde => N-Acetylornithine. N-Acetylornithine + 2-Oxoglutarate <=> N-Acetyl-L-glutamate 5-semialdehyde + L-Glutamate (R02283, EC 2.6.1.11). Catalysed by acetylornithine/N-succinyldiaminopimelate aminotransferase: argD (RHAL1_03463).
5. N-Acetylornithine => L-Ornithine. N-Acetylornithine + H2O <=> Acetate + L-Ornithine (R00669, EC 3.5.1.16). Catalysed by acetylornithine deacetylase: RHAL1_02543, RHAL1_03891. Alternatively: N-Acetylornithine + L-Glutamate <=> L-Ornithine + N-Acetyl-L-glutamate (R02282, EC 2.3.1.35). Catalysed by glutamate N-acetyltransferase / amino-acid N-acetyltransferase: argJ.

Arginine biosynthesis, ornithine => arginine (module M00844, complete in this genome):
1. Carbamoyl phosphate + L-Ornithine => L-Citrulline. Carbamoyl phosphate + L-Ornithine <=> Orthophosphate + L-Citrulline (R01398, EC 2.1.3.3). Catalysed by ornithine carbamoyltransferase: argF (RHAL1_03462).
2. L-Citrulline + L-Aspartate => N-(L-Arginino)succinate. ATP + L-Citrulline + L-Aspartate <=> AMP + Diphosphate + N-(L-Arginino)succinate (R01954, EC 6.3.4.5). Catalysed by argininosuccinate synthase: argG (RHAL1_03277).
3. N-(L-Arginino)succinate => L-Arginine + Fumarate. N-(L-Arginino)succinate <=> Fumarate + L-Arginine (R01086, EC 4.3.2.1). Catalysed by argininosuccinate lyase: argH (RHAL1_04121).

Ornithine-ammonia cycle (module M00978, partly present):
1. Ammonia => L-Glutamine. ATP + L-Glutamate + Ammonia <=> ADP + Orthophosphate + L-Glutamine (R00253, EC 6.3.1.2). Catalysed by glutamine synthetase: glnII (RHAL1_02039), glnA (RHAL1_02040).
2. L-Glutamine => Carbamoyl phosphate. 2 ATP + L-Glutamine + HCO3- + H2O <=> 2 ADP + Orthophosphate + L-Glutamate + Carbamoyl phosphate (R00575, EC 6.3.5.5). Catalysed by carbamoyl-phosphate synthase large subunit: carB (RHAL1_03962); carbamoyl-phosphate synthase small subunit: carA (RHAL1_03527).
3. Carbamoyl phosphate => L-Citrulline. Reaction R01398 (argF), as in step 1 of module M00844.
4. L-Citrulline => N-(L-Arginino)succinate. Reaction R01954 (argG), as in step 2 of module M00844.
5. N-(L-Arginino)succinate => L-Arginine. Reaction R01086 (argH), as in step 3 of module M00844.
6. L-Arginine => CO2 + Ammonia. Reaction R13308. No gene is listed for this step.

Further reactions:
* N-Acetyl-L-citrulline => L-Citrulline. N-Acetyl-L-citrulline + H2O <=> Acetate + L-Citrulline (R09107, EC 3.5.1.16). Catalysed by acetylornithine deacetylase: RHAL1_02543, RHAL1_03891.
* L-Arginine => L-Ornithine + Urea. L-Arginine + H2O <=> L-Ornithine + Urea (R00551, EC 3.5.3.1). Catalysed by arginase: arcB (RHAL1_00525).
* L-Glutamine => Ammonia. L-Glutamine + H2O <=> L-Glutamate + Ammonia (R00256, EC 3.5.1.2, 6.3.5.5). Catalysed by glutaminase: glsA (RHAL1_02038); carbamoyl-phosphate synthase large subunit: carB; carbamoyl-phosphate synthase small subunit: carA; phosphoribosylformylglycinamidine synthase subunit PurQ / glutaminase: purQ (RHAL1_02348).
* Urea <=> Urea-1-carboxylate. ATP + Urea + HCO3- <=> ADP + Orthophosphate + Urea-1-carboxylate (R00774, EC 6.3.4.6). Catalysed by urea/guanidine carboxylase: RHAL1_02931.
* Urea-1-carboxylate => CO2. Urea-1-carboxylate + H2O <=> 2 CO2 + 2 Ammonia (R00005, EC 3.5.1.54). Catalysed by allophanate hydrolase: atzF (RHAL1_02930).
* Urea => Ammonia + HCO3-. Urea + 2 H2O <=> HCO3- + 2 Ammonia (R13420, EC 3.5.1.5). Catalysed by urease subunit alpha: ureC_1 (RHAL1_02530), ureC_3 (RHAL1_03294); urease subunit gamma/beta: ureAB_1 (RHAL1_02529), ureAB_2 (RHAL1_03301).
* 2-Oxoglutarate => L-Glutamate. L-Aspartate + 2-Oxoglutarate <=> Oxaloacetate + L-Glutamate (R00355, EC 2.6.1.1). Catalysed by aspartate aminotransferase: aatA (RHAL1_00767).

Modules complete in this genome:
* Ornithine biosynthesis, glutamate => ornithine (M00028)
* Arginine biosynthesis, ornithine => arginine (M00844)
